Organism: Linum usitatissimum
Source: FlaxCyc enzyme list, placed on PMN pathways by enzyme name (computationally predicted pathway/genome database)

Reactions in order:
1. H+ + phosphocholine + CTP => CDP-choline + diphosphate (EC 2.7.7.15)
   enzyme: CTP:phosphocholine cytidylyltransferase, encoded by LUS10010471.G, LUS10038368.G, LUS10027337.G, LUS10003808.G, LUS10000195.G, LUS10036229.G, LUS10039039.G
2. a 1,2-diacyl-sn-glycerol + CDP-choline => a phosphatidylcholine + CMP + H+ (EC 2.7.8.2)
   enzyme: diacylglycerol cholinephosphotransferase, encoded by LUS10034410.G, LUS10025747.G, LUS10035915.G, LUS10019149.G, LUS10002042.G
3. a phosphatidylcholine + H2O => a phosphatidate + choline + H+ (EC 3.1.4.4)
   enzyme: phosphatidylcholine cholineesterase, encoded by LUS10006718.G, LUS10036361.G, LUS10005782.G, LUS10014146.G, LUS10004156.G, LUS10042282.G, LUS10020672.G, LUS10031634.G, LUS10026378.G, LUS10010684.G, LUS10026375.G, LUS10026377.G, LUS10005627.G, LUS10033706.G, LUS10001293.G, LUS10016830.G, LUS10028401.G, LUS10028402.G, LUS10037708.G, LUS10029873.G, LUS10018575.G, LUS10041787.G, LUS10041855.G, LUS10012699.G, LUS10039806.G, LUS10006819.G

Genes (38): LUS10010471.G, LUS10038368.G, LUS10027337.G, LUS10003808.G, LUS10000195.G, LUS10036229.G, LUS10039039.G, LUS10034410.G, LUS10025747.G, LUS10035915.G, LUS10019149.G, LUS10002042.G, LUS10006718.G, LUS10036361.G, LUS10005782.G, LUS10014146.G, LUS10004156.G, LUS10042282.G, LUS10020672.G, LUS10031634.G, LUS10026378.G, LUS10010684.G, LUS10026375.G, LUS10026377.G, LUS10005627.G, LUS10033706.G, LUS10001293.G, LUS10016830.G, LUS10028401.G, LUS10028402.G, LUS10037708.G, LUS10029873.G, LUS10018575.G, LUS10041787.G, LUS10041855.G, LUS10012699.G, LUS10039806.G, LUS10006819.G

The pathway described above is: choline biosynthesis III

Identifier: PWY-3561
Pathway class: Choline Biosynthesis
Part of: superpathway of choline biosynthesis
Evidence in the reference record: computational

Summary (from the reference record of this pathway):
General information: Choline is a fundamental metabolite in plants because of its contribution to the synthesis of the membrane phospholipid phosphatidylcholine, which accounts for 40 to 60% of lipids in non-plastid plant membranes [PMID 12215503]. Choline is also a precursor for the formation of glycine betaine (glycine betaine biosynthesis III (plants)) in certain plants such as spinach, where this osmoprotectant is accumulated and confers also tolerance to salinity, drought, and other environmental stresses. In addition choline has been recognized as an essential nutrient for humans [PMID 11481443]. The choline biosynthetic pathway enables plants to decouple choline synthesis from lipid metabolism (Kennedy pathway - diacylglycerol and triacylglycerol biosynthesis) and provides them with the metabolic flexibility to adapt to environmental conditions where large and variable amounts of choline are beneficial for survival [PMID 11461929]. Pathway information: The first step in choline biosynthesis is the direct decarboxylation of serine to ethanolamine [PMID 11461929], which is catalyzed by a serine decarboxylase unique to plants [PMID 14634155]. Ethanolamine is widely recognized as the entrance compound to choline biosynthesis. The pathway variant displayed (nucleotide pathway) represents the biosynthetic route as found in diverse plant families. The synthesis of choline from ethanolamine may take place at three parallel pathways, where three consecutive N-methylation steps are carried out either on free-bases, phospho-bases [PMID 10799484], phosphatidyl-bases [PMID 11481443] or a mixture of the latter. The synthesis of intermediates on both the phospho-base and phosphatidyl-base level includes the nucleotide pathway via CDP-phosphoaminoalcohol and the methylation pathway. However, it has been pointed out that the synthesis of phosphatidylethanolamine and phosphatidylcholine is characterized by a high degree of interaction and furcation on the various levels of arising intermediates. Consequently, it has been assumed that the reactions embedded in the nucleotide and methylation pathways may be two characteristics of one overall phosphoaminoalcohol pathway for the formation of phosphatidylcholine in plants. The release of choline from the different pathway levels is also species-specific. Phosphocholine can either be directly dephosphorylated to release choline as observed in spinach [PMID 12232019] or incorporated into phosphatidylcholine with the subsequent release of choline, as in tobacco [PMID 10806254]. The latter reaction has been shown to be specifically catalyzed by phospholipase D (phospholipases) in castor bean [PMID 8051126]. Although a well-defined physiological role of phospholipase D (PLD) still await further research, progress has been made to assign some members of the heterogeneous family of PLD's to distinct cellular functions. The remaining enzymes involved in this pathway, phosphoaminoalcohol cytidylyltransferase and CDP-aminoalcohol phosphotransferase, cover a broader spectrum of substrates. This may be beneficial to process the heterogeneous mixture of possible substrates but it also indicates that the pathway flux is probably controlled more upstream.
